Organism: Aspergillus ruber CBS 135680. Proteins placed by automatic annotation (unreviewed entries).

Member: succinate-semialdehyde dehydrogenase (NAD(+)) (EC 1.2.1.24); succinate-semialdehyde dehydrogenase [NAD(P)(+)] (EC 1.2.1.16); succinate-semialdehyde dehydrogenase (NADP(+)) (EC 1.2.1.79). Genes: EURHEDRAFT_407689 (A0A017SRU2)
  succinate semialdehyde + NAD(+) + H2O = succinate + NADH + 2 H(+) [RHEA:13217]
  succinate semialdehyde + NADP(+) + H2O = succinate + NADPH + 2 H(+) [RHEA:13213]

Pathway: 4-aminobutanoate degradation (amino-acid degradation) in Aspergillus ruber CBS 135680.
